L-histidine biosynthesis in Mycolicibacterium duvalii

Class: Amino-acid biosynthesis. Proteins placed by automatic annotation (unreviewed entries).

Sub-pathway: L-histidine from 5-phospho-alpha-D-ribose 1-diphosphate
Step 1 of 9: ATP phosphoribosyltransferase (EC 2.4.2.17). Genes: hisG (MDUV_09450, A0A7I7JW83)
  1-(5-phospho-beta-D-ribosyl)-ATP + diphosphate = 5-phospho-alpha-D-ribose 1-diphosphate + ATP [RHEA:18473]
Step 2 of 9: phosphoribosyl-ATP diphosphatase (EC 3.6.1.31). Genes: hisE (MDUV_09440, A0A7I7JXP0)
  1-(5-phospho-beta-D-ribosyl)-ATP + H2O = 1-(5-phospho-beta-D-ribosyl)-5'-AMP + diphosphate + H(+) [RHEA:22828]
Step 3 of 9: phosphoribosyl-AMP cyclohydrolase (EC 3.5.4.19); phosphoribosyl-ATP diphosphatase (EC 3.6.1.31). Genes: hisI (MDUV_15380, A0A7I7JZC0)
  1-(5-phospho-beta-D-ribosyl)-5'-AMP + H2O = 1-(5-phospho-beta-D-ribosyl)-5-[(5-phospho-beta-D-ribosylamino)methylideneamino]imidazole-4-carboxamide [RHEA:20049]
  1-(5-phospho-beta-D-ribosyl)-ATP + H2O = 1-(5-phospho-beta-D-ribosyl)-5'-AMP + diphosphate + H(+) [RHEA:22828]
Step 4 of 9: 1-(5-phosphoribosyl)-5-[(5-phosphoribosylamino)methylideneamino]imidazole-4-carboxamide isomerase (EC 5.3.1.16); phosphoribosylanthranilate isomerase (EC 5.3.1.24). Genes: priA_1 (MDUV_15410, A0A7I7JZM1)
  1-(5-phospho-beta-D-ribosyl)-5-[(5-phospho-beta-D-ribosylamino)methylideneamino]imidazole-4-carboxamide = 5-[(5-phospho-1-deoxy-D-ribulos-1-ylimino)methylamino]-1-(5-phospho-beta-D-ribosyl)imidazole-4-carboxamide [RHEA:15469]
  N-(5-phospho-beta-D-ribosyl)anthranilate = 1-(2-carboxyphenylamino)-1-deoxy-D-ribulose 5-phosphate [RHEA:21540]
Step 5 of 9: imidazole glycerol-phosphate synthase (EC 4.3.2.10). Genes: hisF (MDUV_15390, A0A7I7JZI3)
  5-[(5-phospho-1-deoxy-D-ribulos-1-ylimino)methylamino]-1-(5-phospho-beta-D-ribosyl)imidazole-4-carboxamide + L-glutamine = D-erythro-1-(imidazol-4-yl)glycerol 3-phosphate + 5-amino-1-(5-phospho-beta-D-ribosyl)imidazole-4-carboxamide + L-glutamate + H(+) [RHEA:24793]
Step 5 of 9: imidazole glycerol-phosphate synthase (EC 4.3.2.10); glutaminase (EC 3.5.1.2). Genes: hisH (MDUV_15420, A0A7I7K011)
  5-[(5-phospho-1-deoxy-D-ribulos-1-ylimino)methylamino]-1-(5-phospho-beta-D-ribosyl)imidazole-4-carboxamide + L-glutamine = D-erythro-1-(imidazol-4-yl)glycerol 3-phosphate + 5-amino-1-(5-phospho-beta-D-ribosyl)imidazole-4-carboxamide + L-glutamate + H(+) [RHEA:24793]
  L-glutamine + H2O = L-glutamate + NH4(+) [RHEA:15889]
Step 6 of 9: imidazoleglycerol-phosphate dehydratase (EC 4.2.1.19). Genes: hisB (MDUV_15430, A0A7I7JY28)
  D-erythro-1-(imidazol-4-yl)glycerol 3-phosphate = 3-(imidazol-4-yl)-2-oxopropyl phosphate + H2O [RHEA:11040]
Step 7 of 9: histidinol-phosphate transaminase (EC 2.6.1.9). Genes: hisC (MDUV_15440, A0A7I7JZC7)
  L-histidinol phosphate + 2-oxoglutarate = 3-(imidazol-4-yl)-2-oxopropyl phosphate + L-glutamate [RHEA:23744]
Step 8 of 9: histidinol-phosphatase (EC 3.1.3.15). Genes: MDUV_26090 (A0A7I7K2N3)
  L-histidinol phosphate + H2O = L-histidinol + phosphate [RHEA:14465]
Step 9 of 9: histidinol dehydrogenase (EC 1.1.1.23). Genes: hisD (MDUV_15450, A0A7I7JXV1)
  L-histidinol + 2 NAD(+) + H2O = L-histidine + 2 NADH + 3 H(+) [RHEA:20641]
